Organism: Elaeis guineensis
Source: MapMan bin assignment (PLAZA 5.0)

Lipoate synthase (1):
p5.00_sc00031_p0032

Lipoyltransferase (3):
p5.00_sc00030_p0033, p5.00_sc01548_p0001, p5.00_sc01548_p0002

MapMan bin: Coenzyme metabolism > lipoic acid biosynthesis
Identifier: 7.15
Parent bin: Coenzyme metabolism
Child terms with annotated genes: Coenzyme metabolism > lipoic acid biosynthesis > lipoate synthase (1); Coenzyme metabolism > lipoic acid biosynthesis > lipoyltransferase (3)
